Organism: Mus musculus (translated from human by orthology)
Evidence: text mining, prediction, high-throughput screens or automatic expansion of pathway diagrams; not curated as such by hand

Text-mined or predicted regulation:
1. Transcription factors without a cited paper, each regulates transcription of [this gene product]: Egr1, Foxa1, Gata3 [PAZAR, DoRothEA confidence D]

Target: Pnma5
Identifier: Q5DTT8
Protein name: Paraneoplastic antigen-like protein 5